# Lysine degradation - Parvularcula bermudensis
KEGG pathway pbr00310
Organism: Parvularcula bermudensis (Prokaryotes > Bacteria > Alphaproteobacteria > Parvularcula)
Projected from a reference pathway through KEGG orthologs, so not all of it need apply to this organism.
Only part of this genome's gene assignments is listed here.
Class: Metabolism > Amino acid metabolism

## Reactions
5-Aminopentanoate <=> 5-Oxopentanoate. 5-Aminopentanoate + 2-Oxoglutarate <=> 5-Oxopentanoate + L-Glutamate (R02274, EC 2.6.1.48). Catalysed by 4-aminobutyrate aminotransferase / (S)-3-amino-2-methylpropionate transaminase / 5-aminovalerate transaminase: PB2503_06917.
5-Oxopentanoate <=> Glutarate. 5-Oxopentanoate + NAD+ + H2O <=> Glutarate + NADH + H+ (R02401, EC 1.2.1.20). Catalysed by succinate-semialdehyde dehydrogenase / glutarate-semialdehyde dehydrogenase: PB2503_04757, PB2503_12789.
Crotonoyl-CoA => (S)-3-Hydroxybutanoyl-CoA. (S)-3-Hydroxybutanoyl-CoA <=> Crotonoyl-CoA + H2O (R03026, EC 4.2.1.17). Catalysed by 3-hydroxyacyl-CoA dehydrogenase / enoyl-CoA hydratase / 3-hydroxybutyryl-CoA epimerase: PB2503_07067.
(S)-3-Hydroxybutanoyl-CoA <=> Acetoacetyl-CoA. (S)-3-Hydroxybutanoyl-CoA + NAD+ <=> Acetoacetyl-CoA + NADH + H+ (R01975, EC 1.1.1.35). Catalysed by 3-hydroxyacyl-CoA dehydrogenase / enoyl-CoA hydratase / 3-hydroxybutyryl-CoA epimerase: PB2503_07067.
Acetoacetyl-CoA => Acetyl-CoA. 2 Acetyl-CoA <=> CoA + Acetoacetyl-CoA (R00238, EC 2.3.1.16, 2.3.1.9). Catalysed by acetyl-CoA C-acetyltransferase: PB2503_01572, PB2503_02042, PB2503_07062.
[Dihydrolipoyllysine-residue succinyltransferase] S-glutaryldihydrolipoyllysine => Glutaryl-CoA. Glutaryl-CoA + Enzyme N6-(dihydrolipoyl)lysine <=> CoA + [Dihydrolipoyllysine-residue succinyltransferase] S-glutaryldihydrolipoyllysine (R02571, EC 2.3.1.61). Catalysed by 2-oxoglutarate dehydrogenase E2 component (dihydrolipoamide succinyltransferase): PB2503_10064.
Enzyme N6-(dihydrolipoyl)lysine => Enzyme N6-(lipoyl)lysine. Enzyme N6-(dihydrolipoyl)lysine + NAD+ <=> Enzyme N6-(lipoyl)lysine + NADH + H+ (R07618, EC 1.8.1.4). Catalysed by dihydrolipoyl dehydrogenase: PB2503_04767, PB2503_08859, PB2503_08934.
